Teichoic acid biosynthesis - Desulfobulbus oralis
KEGG pathway deo00552
Organism: Desulfobulbus oralis (Prokaryotes > Bacteria > Thermodesulfobacteriota > Desulfobulbus)
Projected from a reference pathway through KEGG orthologs, so not all of it need apply to this organism.
Class: Metabolism > Glycan biosynthesis and metabolism

Teichoic acids (TAs) are a class of cell surface glycopolymers found in the cell wall of Gram-positive bacteria. They are anionic polymers consisting of glycerol phosphate (GroP) or ribitol phosphate (RboP) repeat units linked by phosphodiester bonds. There are two types of teichoic acids: wall teichoic acid (WTA), which is attached to peptidoglycan by a disaccharide linkage unit, and lipoteichoic acid (LTA), which is attached to the plasma membrane by the Glc-DAG anchor. The repat units of both WTA and LTA may further be modified by glycosyl residues and/or D-alanine esters, generating structural variations.

## Reactions
* di-trans,poly-cis-Undecaprenyl diphosphate => di-trans,poly-cis-Undecaprenyl phosphate. di-trans,poly-cis-Undecaprenyl diphosphate + H2O <=> di-trans,poly-cis-Undecaprenyl phosphate + Orthophosphate (R05627, EC 3.6.1.27). Catalysed by undecaprenyl-diphosphatase: CAY53_00030.
* Phosphatidylglycerol + Glc2-DAG => GroP-Glc2DAG. Phosphatidylglycerol + Glc2-DAG <=> 1,2-Diacyl-sn-glycerol + GroP-Glc2DAG (R12900, EC 2.7.8.20). Catalysed by lipoteichoic acid synthase: CAY53_11410, CAY53_06345.
* Phosphatidylglycerol + GroP-Glc2DAG => Polyglycerolphosphate lipoteichoic acid. n Phosphatidylglycerol + GroP-Glc2DAG <=> n 1,2-Diacyl-sn-glycerol + Polyglycerolphosphate lipoteichoic acid (R12901). Catalysed by lipoteichoic acid synthase: CAY53_11410, CAY53_06345.
* Phosphatidylglycerol + GroP-Gal-Glc-DAG => Polyglycerolphosphate lipoteichoic acid. n Phosphatidylglycerol + GroP-Gal-Glc-DAG <=> n 1,2-Diacyl-sn-glycerol + Polyglycerolphosphate lipoteichoic acid (R12813). Catalysed by lipoteichoic acid synthase: CAY53_11410, CAY53_06345.
